# O-Antigen nucleotide sugar biosynthesis - Microbulbifer pacificus
KEGG pathway mpaf00541
Organism: Microbulbifer pacificus (Prokaryotes > Bacteria > other Gammaproteobacteria > Microbulbifer)
Derived from the reference map by orthology, which does not show that the pathway is active here.
Class: Metabolism > Glycan biosynthesis and metabolism

dTDP-L-Rha biosynthesis, Glc-1P => dTDP-L-Rha (module M00793, complete in this genome):
1) D-Glucose 1-phosphate => dTDP-glucose. dTTP + D-Glucose 1-phosphate <=> Diphosphate + dTDP-glucose (R02328, EC 2.7.7.24). Catalysed by glucose-1-phosphate thymidylyltransferase: rfbA (R5R33_13890).
2) dTDP-glucose => dTDP-4-oxo-6-deoxy-D-glucose. dTDP-glucose <=> dTDP-4-oxo-6-deoxy-D-glucose + H2O (R06513, EC 4.2.1.46). Catalysed by dTDP-glucose 4,6-dehydratase: rfbB (R5R33_13905).
3) dTDP-4-oxo-6-deoxy-D-glucose <=> dTDP-4-dehydro-beta-L-rhamnose (R06514, EC 5.1.3.13). Catalysed by dTDP-4-dehydrorhamnose 3,5-epimerase: rfbC (R5R33_13895).
4) dTDP-4-dehydro-beta-L-rhamnose => dTDP-L-rhamnose. dTDP-L-rhamnose + NADP+ <=> dTDP-4-dehydro-beta-L-rhamnose + NADPH + H+ (R02777, EC 1.1.1.133). Catalysed by dTDP-4-dehydrorhamnose reductase: R5R33_06145, rfbD (R5R33_13900).

UDP-L-FucNAc biosynthesis, UDP-GlcNAc => UDP-L-FucNAc (module M00923, complete in this genome):
1) UDP-N-acetyl-alpha-D-glucosamine => UDP-2-acetamido-2,6-dideoxy-beta-L-arabino-hexos-4-ulose. UDP-N-acetyl-alpha-D-glucosamine <=> UDP-2-acetamido-2,6-dideoxy-beta-L-arabino-hexos-4-ulose + H2O (R09697, EC 4.2.1.115). Catalysed by UDP-N-acetylglucosamine 4,6-dehydratase: R5R33_17145.
2) UDP-2-acetamido-2,6-dideoxy-beta-L-arabino-hexos-4-ulose <=> UDP-2-acetamido-2,6-dideoxy-beta-L-lyxo-4-hexulose (R12553, EC 1.1.1.367). Catalysed by UDP-2-acetamido-2,6-beta-L-arabino-hexul-4-ose reductase: R5R33_17150.
3) UDP-2-acetamido-2,6-dideoxy-beta-L-lyxo-4-hexulose => UDP-2-acetamido-2,6-dideoxy-beta-L-talose. UDP-2-acetamido-2,6-dideoxy-beta-L-lyxo-4-hexulose + NADPH + H+ <=> UDP-2-acetamido-2,6-dideoxy-beta-L-talose + NADP+ (R12552, EC 1.1.1.367). Catalysed by UDP-2-acetamido-2,6-beta-L-arabino-hexul-4-ose reductase: R5R33_17150.
4) UDP-2-acetamido-2,6-dideoxy-beta-L-talose <=> UDP-N-acetyl-beta-L-fucosamine (R10676, EC 5.1.3.28). Catalysed by UDP-N-acetyl-L-fucosamine synthase: wecB (R5R33_17155).

UDP-ManNAcA biosynthesis, UDP-GlcNAc => UDP-ManNAcA (module M01014, complete in this genome):
1) UDP-N-acetyl-alpha-D-glucosamine <=> UDP-N-acetyl-D-mannosamine (R00420, EC 5.1.3.14). Catalysed by UDP-N-acetylglucosamine 2-epimerase (non-hydrolysing): wecB (R5R33_06240).
2) UDP-N-acetyl-D-mannosamine => UDP-N-acetyl-D-mannosaminouronate. UDP-N-acetyl-D-mannosamine + 2 NAD+ + H2O <=> UDP-N-acetyl-D-mannosaminouronate + 2 NADH + 2 H+ (R03317, EC 1.1.1.336). Catalysed by UDP-N-acetyl-D-mannosaminuronic acid dehydrogenase: wecC (R5R33_06245).

Further reactions:
  UDP-N-acetyl-alpha-D-glucosamine => UDP-2-acetamido-4-dehydro-2,6-dideoxyglucose. UDP-N-acetyl-alpha-D-glucosamine <=> UDP-2-acetamido-4-dehydro-2,6-dideoxyglucose + H2O (R10266, EC 4.2.1.135). Catalysed by UDP-N-acetylglucosamine 4,6-dehydratase: R5R33_17185.
  UDP-glucose => UDP-glucuronate. UDP-glucose + H2O + 2 NAD+ <=> UDP-glucuronate + 2 NADH + 2 H+ (R00286, EC 1.1.1.22). Catalysed by UDPglucose 6-dehydrogenase: R5R33_12090, R5R33_13950.
  D-Mannose 1-phosphate <=> GDP-mannose. GTP + D-Mannose 1-phosphate <=> Diphosphate + GDP-mannose (R00885, EC 2.7.7.13). Catalysed by mannose-1-phosphate guanylyltransferase: R5R33_13995; mannose-1-phosphate guanylyltransferase / mannose-6-phosphate isomerase: R5R33_06160.
  D-Glucose 1-phosphate <=> UDP-glucose. UTP + D-Glucose 1-phosphate <=> Diphosphate + UDP-glucose (R00289, EC 2.7.7.9). Catalysed by UTP--glucose-1-phosphate uridylyltransferase: galU (R5R33_06130), galU (R5R33_13940).
  N-Acetyl-alpha-D-glucosamine 1-phosphate => UDP-N-acetyl-alpha-D-glucosamine. UTP + N-Acetyl-alpha-D-glucosamine 1-phosphate <=> Diphosphate + UDP-N-acetyl-alpha-D-glucosamine (R00416, EC 2.7.7.23). Catalysed by bifunctional UDP-N-acetylglucosamine pyrophosphorylase / glucosamine-1-phosphate N-acetyltransferase: glmU (R5R33_09595).

Other genes on the map:
  galE (R5R33_07525): UDP-glucose 4-epimerase GalE [K01784; EC 5.1.3.2]
  R5R33_16630: SDR family oxidoreductase [K01784; EC 5.1.3.2]
  R5R33_12160: NAD-dependent epimerase [K08679; EC 5.1.3.6]
  R5R33_13955: NAD-dependent epimerase [K08679; EC 5.1.3.6]
  R5R33_06125: phosphomannomutase [K01840; EC 5.4.2.8]

Modules complete in this genome:
  CMP-KDO biosynthesis, ribulose-5P => CMP-KDO (M00063)
  dTDP-L-Rha biosynthesis, Glc-1P => dTDP-L-Rha (M00793)
  UDP-L-FucNAc biosynthesis, UDP-GlcNAc => UDP-L-FucNAc (M00923)
  UDP-ManNAcA biosynthesis, UDP-GlcNAc => UDP-ManNAcA (M01014)
